A KEGG organism pathway
Organism: Agrobacterium sp. 33MFTa1.1 (Prokaryotes > Bacteria > Alphaproteobacteria > Agrobacterium)
Derived from the reference map by orthology, which does not show that the pathway is active here.

## Interactions and regulation (reference wiring, genes placed by orthology)
  EYD00_12410 [ptsH] activates EYD00_12415 [manXa] by phosphorylation.
  EYD00_12415 [manXa] is linked to D-Mannose 6-phosphate (relation type not given).
  D-Mannose is linked to EYD00_12415 [manXa] (relation type not given).
  Nitrogen is linked to ptsN (relation type not given).

## Genes
  EYD00_12410: HPr family phosphocarrier protein [K02784]
  EYD00_12415: PTS sugar transporter subunit IIA [K02793; EC 2.7.1.191]
  ptsP (EYD00_20150): phosphoenolpyruvate--protein phosphotransferase [K08484; EC 2.7.3.9]
  ptsN (EYD00_00035): PTS IIA-like nitrogen-regulatory protein PtsN [K02806; EC 2.7.1.-]

The pathway described above: Phosphotransferase system (PTS) - Agrobacterium sp. 33MFTa1.1
KEGG pathway agt02060
Class: Environmental Information Processing > Membrane transport
